MapMan bin: Amino acid metabolism > biosynthesis > aspartate family > aspartate-derived amino acids
Species: Brassica rapa
Database: MapMan bin assignment (PLAZA 5.0)
Identifier: 4.1.2.2
Parent bin: Amino acid metabolism > biosynthesis > aspartate family
Child terms with annotated genes: Amino acid metabolism > biosynthesis > aspartate family > aspartate-derived amino acids > aspartate kinase (4); Amino acid metabolism > biosynthesis > aspartate family > aspartate-derived amino acids > aspartate-semialdehyde dehydrogenase (4); Amino acid metabolism > biosynthesis > aspartate family > aspartate-derived amino acids > lysine (13); Amino acid metabolism > biosynthesis > aspartate family > aspartate-derived amino acids > bifunctional homoserine dehydrogenase and aspartate kinase (2); Amino acid metabolism > biosynthesis > aspartate family > aspartate-derived amino acids > homoserine kinase (3); Amino acid metabolism > biosynthesis > aspartate family > aspartate-derived amino acids > methionine (25); Amino acid metabolism > biosynthesis > aspartate family > aspartate-derived amino acids > threonine (4); Amino acid metabolism > biosynthesis > aspartate family > aspartate-derived amino acids > isoleucine (31)

Amino acid metabolism > biosynthesis > aspartate family > aspartate-derived amino acids > aspartate kinase (4):
- BraA02t05156Z
- BraA10t44555Z
- BraA03t09971Z
- BraA02t06062Z

Amino acid metabolism > biosynthesis > aspartate family > aspartate-derived amino acids > aspartate-semialdehyde dehydrogenase (4):
BraA06t24264Z, BraA09t39195Z, BraA08t35103Z, BraSC56t46400Z

Amino acid metabolism > biosynthesis > aspartate family > aspartate-derived amino acids > lysine (13):
BraA04t15856Z BraA03t11670Z BraA09t40737Z BraA08t33702Z BraA07t29856Z BraA04t18844Z BraA05t19517Z BraA03t09864Z BraA04t18775Z BraA01t00447Z BraA09t40124Z BraA05t19821Z BraA10t44652Z

Amino acid metabolism > biosynthesis > aspartate family > aspartate-derived amino acids > bifunctional homoserine dehydrogenase and aspartate kinase (2):
- BraA01t01111Z
- BraA09t39032Z

Amino acid metabolism > biosynthesis > aspartate family > aspartate-derived amino acids > homoserine kinase (3):
BraA07t28164Z BraA06t26345Z BraA09t36767Z

Amino acid metabolism > biosynthesis > aspartate family > aspartate-derived amino acids > methionine (25):
BraA05t21485Z, BraA05t23173Z, BraA06t27154Z, BraA03t12518Z, BraA08t33620Z, BraA04t16056Z, BraA03t10350Z, BraA08t34357Z, BraA06t23583Z, BraA02t06142Z, BraA01t02210Z, BraA09t40447Z, BraA04t15736Z, BraA02t07840Z, BraA09t37664Z, BraA10t44420Z, BraA03t10182Z, BraA10t43984Z, BraA02t06347Z, BraA03t12438Z, BraA10t43217Z, BraA02t05417Z, BraA10t44217Z, BraA07t28433Z, BraA09t40913Z

Amino acid metabolism > biosynthesis > aspartate family > aspartate-derived amino acids > threonine (4):
BraA01t00780Z, BraA02t06868Z, BraA08t33913Z, BraA09t36878Z

Amino acid metabolism > biosynthesis > aspartate family > aspartate-derived amino acids > isoleucine (31):
BraA01t02371Z, BraA01t02444Z, BraA01t03222Z, BraA01t03527Z, BraA01t03528Z, BraA02t05317Z, BraA02t06399Z, BraA03t11055Z, BraA03t13292Z, BraA03t13329Z, BraA04t15975Z, BraA04t17964Z, BraA04t17966Z, BraA04t17967Z, BraA05t19319Z, BraA05t20310Z, BraA05t21834Z, BraA06t23545Z, BraA06t23888Z, BraA06t23889Z, BraA06t24893Z, BraA06t27129Z, BraA07t28596Z, BraA07t30066Z, BraA08t32368Z,
BraA08t32369Z, BraA08t35332Z, BraA08t35333Z, BraA09t37096Z, BraA09t40558Z, BraA09t41864Z
